Fatty acid beta-oxidation in Thauera aromatica K172

Class: Lipid metabolism. Proteins placed by automatic annotation (unreviewed entries).

Member: long-chain-acyl-CoA dehydrogenase (EC 1.3.8.8); medium-chain acyl-CoA dehydrogenase (EC 1.3.8.7). Genes: Tharo_0794 (A0A2R4BK86)
  a long-chain 2,3-saturated fatty acyl-CoA + oxidized [electron-transfer flavoprotein] + H(+) = a long-chain (2E)-enoyl-CoA + reduced [electron-transfer flavoprotein] [RHEA:17721]
  a medium-chain 2,3-saturated fatty acyl-CoA + oxidized [electron-transfer flavoprotein] + H(+) = a medium-chain (2E)-enoyl-CoA + reduced [electron-transfer flavoprotein] [RHEA:14477]
Member: 3-hydroxyacyl-CoA dehydrogenase (EC 1.1.1.35). Genes: Tharo_0796 (A0A2R4BK78)
  a (3S)-3-hydroxyacyl-CoA + NAD(+) = a 3-oxoacyl-CoA + NADH + H(+) [RHEA:22432]
